# MITD1
Organism: Homo sapiens
Evidence: text mining, prediction, high-throughput screens or automatic expansion of pathway diagrams; not curated as such by hand
Identifier: Q8WV92
Protein name: MIT domain-containing protein 1

Text-mined or predicted regulation:
1. Transcription factors without a cited paper, each regulates transcription of MITD1: CTCF, E2F1, GATA3 [PAZAR, DoRothEA confidence D]; NFKB1, STAT1, USF1 [ENCODE-proximal]